FAD biosynthesis in Fuscovulum blasticum DSM 2131

Class: Cofactor biosynthesis. Proteins placed by automatic annotation (unreviewed entries).

Sub-pathway: FAD from FMN
Step 1 of 1: FAD synthase (EC 2.7.7.2); riboflavin kinase (EC 2.7.1.26). Genes: C5F44_13830 (A0A2T4J698)
  FMN + ATP + H(+) = FAD + diphosphate [RHEA:17237]
  riboflavin + ATP = FMN + ADP + H(+) [RHEA:14357]
